Organism: Rhodovulum bhavnagarense. Proteins placed by automatic annotation (unreviewed entries).

Member: L-erythrulose-1-phosphate isomerase (EC 5.3.1.33). Genes: tpiA (EV663_10325, A0A4R2RGI4)
  L-erythrulose 1-phosphate = D-erythrulose 4-phosphate [RHEA:49588]

Pathway: erythritol degradation (carbohydrate metabolism) in Rhodovulum bhavnagarense.
